Oxidative phosphorylation in Blastochloris sulfoviridis

Class: Energy metabolism. Proteins placed by automatic annotation (unreviewed entries).

Member: cytochrome-c oxidase (EC 7.1.1.9). Genes: ccoN (F1193_03545, A0A5M6I544)
  4 Fe(II)-[cytochrome c] + O2 + 8 H(+)(in) = 4 Fe(III)-[cytochrome c] + 2 H2O + 4 H(+)(out) [RHEA:11436]
Other members. Genes: ccoP (F1193_03560, A0A5M6I426)
